Organism: Bifidobacterium angulatum DSM 20098 = JCM 7096. Proteins placed by automatic annotation (unreviewed entries).

Sub-pathway: dimethylallyl diphosphate from (2E)-4-hydroxy-3-methylbutenyl diphosphate
Step 1 of 1: 4-hydroxy-3-methylbut-2-enyl diphosphate reductase (EC 1.17.7.4). Genes: ispH (BIFANG_02638, C4FE98)
  dimethylallyl diphosphate + 2 oxidized [2Fe-2S]-[ferredoxin] + H2O = (2E)-4-hydroxy-3-methylbut-2-enyl diphosphate + 2 reduced [2Fe-2S]-[ferredoxin] + 2 H(+) [RHEA:24825]
  isopentenyl diphosphate + 2 oxidized [2Fe-2S]-[ferredoxin] + H2O = (2E)-4-hydroxy-3-methylbut-2-enyl diphosphate + 2 reduced [2Fe-2S]-[ferredoxin] + 2 H(+) [RHEA:24488]

Pathway: dimethylallyl diphosphate biosynthesis (isoprenoid biosynthesis) in Bifidobacterium angulatum DSM 20098 = JCM 7096.
